A pathway in Canis familiaris.

Interactions (the order is not curated; it follows the arrows of the diagram):
1. acetylsalicylic acid inhibits hsa-miR-126
2. acetylsalicylic acid inhibits hsa-miR-4670-5p
3. acetylsalicylic acid inhibits H19 RNA
4. acetylsalicylic acid inhibits hsa-miR-26b
5. acetylsalicylic acid inhibits hsa-miR-155
6. acetylsalicylic acid inhibits hsa-miR-21-5p
7. acetylsalicylic acid inhibits hsa-miR-32
8. acetylsalicylic acid inhibits hsa-miR-1
9. acetylsalicylic acid inhibits hsa-miR-98
10. acetylsalicylic acid inhibits hsa-miR-15b
11. hsa-miR-126 inhibits PTGS1
12. hsa-miR-126 inhibits PTGS2
13. hsa-miR-4670-5p inhibits MVD
14. hsa-miR-4670-5p inhibits Cell growth and proliferation
15. H19 RNA inhibits Esteradiol and ERβ
16. H19 RNA inhibits PDK1
17. H19 RNA inhibits [Glycolysis]
18. hsa-miR-26b inhibits ABCC4
19. hsa-miR-155 inhibits NFKB1
20. hsa-miR-155 inhibits NOS3
21. hsa-miR-21-5p inhibits NFKB1
22. hsa-miR-21-5p inhibits PPARA (PMID 28760335)
23. hsa-miR-21-5p inhibits PPARA
24. hsa-miR-21-5p inhibits Metastasis
25. hsa-miR-21-5p inhibits VEGFA
26. hsa-miR-32 inhibits ABCC4
27. hsa-miR-32 inhibits PPARA
28. hsa-miR-1 inhibits Cardiac hypertrophy and fibrosis
29. hsa-miR-98 inhibits WNT1
30. hsa-miR-98 inhibits Cancer cell stability
31. hsa-miR-98 inhibits Cancer cell concenteration
32. hsa-miR-15b leads to [Apoptosis]
33. hsa-miR-15b inhibits Proliferation
34. hsa-miR-15b inhibits VEGFA

Genes and proteins (20): PPARA, hsa-miR-32, ABCC4, VEGFA, MVD, PDK1, PTGS2, WNT1, PTGS1, NFKB1, NOS3, hsa-miR-26b, hsa-miR-155, hsa-miR-126, hsa-miR-4670-5p, hsa-miR-21-5p, hsa-miR-1, hsa-miR-15b, hsa-miR-98, H19

Metabolites: acetylsalicylic acid (ChEBI 15365)

This is the pathway: Aspirin and miRNAs
Organism: Canis familiaris. WikiPathways WP4707.
This pathway was inferred from Homo sapiens pathway WP4707.gpml (WP4707_r116586) with a 90.0% conversion rate.
Classified as: acetylsalicylic acid drug pathway; microRNA pathway

Aspirin effects on miRNAs.

Linked pathways: Apoptosis; Glycolysis
Diagram labels: Label
References:
- Chuppa S et al. (2018) MicroRNA-21 regulates peroxisome proliferator-activated receptor alpha, a molecular mechanism of cardiac pathology in Cardiorenal Syndrome Type 4. Kidney Int. PMID 28760335